One subsystem of EMBL GEMs Dickeya paradisiaca NCPPB 2511, a genome-scale metabolic model of Dickeya paradisiaca NCPPB 2511: 3 reactions and 4 genes.
The model file names no subsystems; reactions are grouped by the subsystem or pathway that their identifiers have in BiGG, VMH, KEGG or MetaCyc, so a group may be only a fragment of its pathway.

1. Alcohol dehydrogenase  glycerol  NADP, EC 1.1.1.72
   D-Glyceraldehyde + H+ + NADPH → Glycerol + NADP+  (cytosol)
   Genes: WP_015854382.1

2. Dihydroxyacetone kinase, EC 2.7.1.29
   ATP + Dihydroxyacetone → ADP + Dihydroxyacetone phosphate + H+  (cytosol)
   Genes: WP_015853852.1

3. D-Glyceraldehyde dehydrogenase, EC 1.2.1.3
   D-Glyceraldehyde + H2O + NAD+ → (R)-Glycerate + 2 H+ + NADH  (cytosol)
   Genes: WP_012763716.1 or WP_012764512.1

Subsystem: Glycerolipid metabolism